One subsystem of EMBL GEMs Nocardiopsis chromatogenes YIM 90109, a genome-scale metabolic model of Nocardiopsis chromatogenes YIM 90109: 22 reactions and 19 genes.
The model file names no subsystems; reactions are grouped by the subsystem or pathway that their identifiers have in BiGG, VMH, KEGG or MetaCyc, so a group may be only a fragment of its pathway.

1. Calcium / sodium antiporter (1:1)
   Calcium [cytosol] + Sodium [periplasm] <-> Sodium [cytosol] + Calcium [periplasm]
   Genes: WP_017624916.1

2. Chloride transport out via proton antiport (2:1) (periplasm)
   H+ [cytosol] + 2 Chloride [periplasm] -> 2 Chloride [cytosol] + H+ [periplasm]

3. Cobalt (Co+2) ABC transporter (periplasm)
   ATP [cytosol] + Co2+ [cytosol] + H2O [cytosol] -> ADP [cytosol] + H+ [cytosol] + Phosphate [cytosol] + Co2+ [periplasm]
   Genes: WP_017627688.1

4. Cobalt (Co+2) transport out via proton antiport (periplasm)
   Co2+ [cytosol] + H+ [periplasm] -> H+ [cytosol] + Co2+ [periplasm]
   Genes: WP_017622461.1

5. Glycosyl transferase
   Enterochelin + UDPglucose -> H+ + UDP + Enterobactin monoglycosylated  (cytosol)
   Genes: WP_017623783.1 or WP_017627643.1

6. Glycosyl transferase
   UDPglucose + Enterobactin monoglycosylated -> H+ + UDP + Salmochelin-S4  (cytosol)
   Genes: WP_017623783.1 or WP_017627643.1

7. FMNH2-dependent monooxygenase (methanesulfonate), EC 1.14.14.5
   Reduced FMN + Methanesulfonate + O2 -> Formaldehyde + FMN + H+ + H2O + Sulfite  (cytosol)
   Genes: WP_017624008.1

8. Iron (II) transport via ABC system (periplasm)
   ATP [cytosol] + H2O [cytosol] + Fe2+ [periplasm] -> ADP [cytosol] + Fe2+ [cytosol] + H+ [cytosol] + Phosphate [cytosol]
   Genes: WP_017624787.1

9. Enterochelin transport (secretion periplasm)
   Enterochelin [periplasm] + H+ [periplasm] -> H+ [cytosol] + Enterochelin [extracellular space]

10. Potassium transport out via proton antiport (periplasm)
   Potassium [cytosol] + H+ [periplasm] -> H+ [cytosol] + Potassium [periplasm]
   Genes: WP_017626088.1 or WP_017626393.1 or WP_083939554.1

11. Magnesium (Mg+2) ABC transporter (ubtake, periplasm), EC 3.6.3.2
   ATP [cytosol] + H2O [cytosol] + Magnesium [periplasm] -> ADP [cytosol] + H+ [cytosol] + Magnesium [cytosol] + Phosphate [cytosol]
   Genes: WP_017622061.1 or WP_017626649.1

12. Manganese (Mn+2) transport out via proton antiport (periplasm)
   Mn2+ [cytosol] + H+ [periplasm] -> H+ [cytosol] + Mn2+ [periplasm]
   Genes: WP_017622461.1

13. Sodium proton antiporter (H:NA is 2) (periplasm)
   Sodium [cytosol] + 2 H+ [periplasm] -> 2 H+ [cytosol] + Sodium [periplasm]
   Genes: WP_017622460.1 or WP_017625514.1

14. Sodium transport out via proton antiport (cytoplasm to periplasm)
   Sodium [cytosol] + H+ [periplasm] -> H+ [cytosol] + Sodium [periplasm]
   Genes: WP_083939554.1

15. Ammonia reversible transport (periplasm)
   Ammonium [periplasm] <-> Ammonium [cytosol]
   Genes: none (spontaneous)

16. Salmochelin S4 transport secretion periplasm
   H+ [periplasm] + Salmochelin-S4 [periplasm] -> H+ [cytosol] + Salmochelin-S4 [extracellular space]

17. Sulfate transport in via proton symport (periplasm to cytoplasm)
   H+ [periplasm] + Sulfate [periplasm] -> H+ [cytosol] + Sulfate [cytosol]

18. Zinc (Zn+2) transport out via proton antiport (periplasm)
   Zinc [cytosol] + H+ [periplasm] -> H+ [cytosol] + Zinc [periplasm]
   Genes: WP_017622461.1

19. Cadmium (Cd+2) transport out via proton antiport (periplasm)
   Cadmium [cytosol] + H+ [periplasm] -> H+ [cytosol] + Cadmium [periplasm]
   Genes: WP_017622461.1

20. Cadmium (+2) transport in via permease (no H+)
   Cadmium [periplasm] -> Cadmium [cytosol]

21. Nickle (Ni+2) transport out via proton antiport (periplasm)
   Nickel [cytosol] + H+ [periplasm] -> H+ [cytosol] + Nickel [periplasm]
   Genes: WP_017622461.1

22. Nickel transport via ABC system (uptake, periplasm), EC 3.6.3.24
   ATP [cytosol] + H2O [cytosol] + Nickel [periplasm] -> ADP [cytosol] + H+ [cytosol] + Nickel [cytosol] + Phosphate [cytosol]
   Genes: WP_017624383.1 and WP_017626115.1 and WP_017626116.1 and WP_026123747.1 and WP_040726833.1

Subsystem: Inorganic Ion Transport and Metabolism